Starch and sucrose metabolism - Halobacillus mangrovi
KEGG pathway hmn00500
Organism: Halobacillus mangrovi (Prokaryotes > Bacteria > Bacilli > Halobacillus)
Projected from a reference pathway through KEGG orthologs, so not all of it need apply to this organism.
Class: Metabolism > Carbohydrate metabolism

## Glycogen biosynthesis, glucose-1P => glycogen/starch (module M00854, complete in this genome)
1. D-Glucose 1-phosphate => UDP-glucose. UTP + D-Glucose 1-phosphate <=> Diphosphate + UDP-glucose (R00289, EC 2.7.7.9). Catalysed by UTP--glucose-1-phosphate uridylyltransferase: HM131_05100, HM131_06640.
2. UDP-glucose => Amylose. Reaction R00292. No gene is listed for this step.
3. From the substrate of step 1: D-Glucose 1-phosphate => ADP-glucose. ATP + D-Glucose 1-phosphate <=> Diphosphate + ADP-glucose (R00948, EC 2.7.7.27). Catalysed by glucose-1-phosphate adenylyltransferase: HM131_02450, HM131_02455.
4. ADP-glucose => Amylose. ADP-glucose + Amylose <=> ADP + Amylose (R02421, EC 2.4.1.21). Catalysed by starch synthase: HM131_02460.
5. Amylose <=> Starch (R02110, EC 2.4.1.18). Catalysed by 1,4-alpha-glucan branching enzyme: HM131_02445.

## Glycogen degradation, glycogen => glucose-6P (module M00855, partly present)
1. Starch => D-Glucose 1-phosphate. Starch + Orthophosphate <=> Amylose + D-Glucose 1-phosphate (R02111, EC 2.4.1.1). Catalysed by glycogen phosphorylase: HM131_02465; pullulanase: HM131_10095.
2. D-Glucose 1-phosphate <=> D-Glucose 6-phosphate (R08639, EC 5.4.2.2). Catalysed by phosphoglucomutase: HM131_04710.

## Further reactions
* D-Glucose => D-Glucose 6-phosphate. ATP + D-Glucose <=> ADP + D-Glucose 6-phosphate (R00299, EC 2.7.1.2). Catalysed by glucokinase: HM131_04470, HM131_05570, HM131_09520.
* D-Glucose 6-phosphate <=> D-Fructose 6-phosphate (R00771, EC 5.3.1.9). Catalysed by glucose-6-phosphate isomerase: HM131_07600.
* alpha,alpha'-Trehalose 6-phosphate => D-Glucose + D-Glucose 6-phosphate. H2O + alpha,alpha'-Trehalose 6-phosphate <=> D-Glucose + D-Glucose 6-phosphate (R00837, EC 3.2.1.93). Catalysed by trehalose-6-phosphate hydrolase: HM131_03240.
* alpha,alpha-Trehalose => alpha,alpha'-Trehalose 6-phosphate. alpha,alpha-Trehalose + Protein N(pi)-phospho-L-histidine <=> alpha,alpha'-Trehalose 6-phosphate + Protein histidine (R02780, EC 2.7.1.201). Catalysed by sugar PTS system EIIA component: HM131_03230, HM131_03490; trehalose PTS system EIIBC or EIIBCA component: HM131_03235.
* Cellobiose => D-Glucose. Cellobiose + H2O <=> 2 D-Glucose (R00306, EC 3.2.1.21). Catalysed by beta-glucosidase: HM131_06405; beta-glucosidase: HM131_13650.
* Cellodextrin => Cellobiose + D-Glucose. Cellodextrin + (n-2) H2O <=> (n-2) D-Glucose + Cellobiose (R02887, EC 3.2.1.21). Catalysed by beta-glucosidase: HM131_06405; beta-glucosidase: HM131_13650.
* Starch <=> Dextrin + Maltose (R02112, EC 3.2.1.133). Catalysed by cyclomaltodextrinase / maltogenic alpha-amylase / neopullulanase: HM131_02470, HM131_06445, HM131_06495.
* Maltose => D-Glucose. Maltose + H2O <=> 2 D-Glucose (R00028, EC 3.2.1.20). Catalysed by alpha-glucosidase: HM131_02325, HM131_03705, HM131_08590, HM131_19005, HM131_20375.
* Maltose => Maltose 6'-phosphate. Protein N(pi)-phospho-L-histidine + Maltose <=> Protein histidine + Maltose 6'-phosphate (R04111, EC 2.7.1.208). Catalysed by sugar PTS system EIIA component: HM131_03230, HM131_03490.
* Dextrin => D-Glucose. Dextrin + H2O <=> D-Glucose + Dextrin (R01791, EC 3.2.1.10). Catalysed by oligo-1,6-glucosidase: HM131_02960, HM131_05575, HM131_13120.
* Cyclomaltodextrin => Maltodextrin. Cyclomaltodextrin + H2O <=> Maltodextrin (R03122, EC 3.2.1.54). Catalysed by cyclomaltodextrinase / maltogenic alpha-amylase / neopullulanase: HM131_02470, HM131_06445, HM131_06495.
* Maltodextrin => Maltose. Maltodextrin + H2O <=> Maltose (R11262, EC 3.2.1.133). Catalysed by cyclomaltodextrinase / maltogenic alpha-amylase / neopullulanase: HM131_02470, HM131_06445, HM131_06495.
* Sucrose => D-Glucose + D-Fructose. Sucrose + H2O <=> D-Fructose + D-Glucose (R00801, EC 3.2.1.10, 3.2.1.20, 3.2.1.26). Catalysed by oligo-1,6-glucosidase: HM131_02960, HM131_05575, HM131_13120; alpha-glucosidase: HM131_02325, HM131_03705, HM131_08590, HM131_19005, HM131_20375; beta-fructofuranosidase: HM131_03500.
* D-Fructose => D-Fructose 6-phosphate. ATP + D-Fructose <=> ADP + D-Fructose 6-phosphate (R00760, EC 2.7.1.4). Catalysed by fructokinase: HM131_03495.
* Sucrose => Sucrose 6-phosphate. Sucrose + Protein N(pi)-phospho-L-histidine <=> Sucrose 6-phosphate + Protein histidine (R00811, EC 2.7.1.211). Catalysed by sucrose PTS system EIIBCA or EIIBC component: HM131_04700.
* Sucrose 6-phosphate => D-Fructose + D-Glucose 6-phosphate. Sucrose 6-phosphate + H2O <=> D-Fructose + D-Glucose 6-phosphate (R03921, EC 3.2.1.26). Catalysed by beta-fructofuranosidase: HM131_03500.
* Dextran <=> Isomaltose (R11309, EC 3.2.1.11). Catalysed by dextranase: HM131_08595.
* Isomaltose => D-Glucose. Isomaltose + H2O <=> alpha-D-Glucose + D-Glucose (R01718, EC 3.2.1.10). Catalysed by oligo-1,6-glucosidase: HM131_02960, HM131_05575, HM131_13120.
* Sucrose => Levan + D-Glucose. D-Glucose + Levan <=> Sucrose + Levan (R05140, EC 2.4.1.10). Catalysed by levansucrase: HM131_02710, HM131_02715.
* beta-D-Glucoside => D-Glucose. beta-D-Glucoside + H2O <=> D-Glucose + ROH (R03527, EC 3.2.1.21). Catalysed by beta-glucosidase: HM131_06405; beta-glucosidase: HM131_13650.

## Modules complete in this genome
* Glycogen biosynthesis, glucose-1P => glycogen/starch (M00854)
